# Cationic antimicrobial peptide (CAMP) resistance - Neisseria bacilliformis
KEGG pathway nbc01503
Organism: Neisseria bacilliformis (Prokaryotes > Bacteria > Betaproteobacteria > Neisseria)
The steps and any description are KEGG's general ones. This genome's genes are matched to them by orthology.
Class: Human Diseases > Drug resistance: antimicrobial

Cationic antimicrobial peptides (CAMPs) play an important role in host defense against microbial infection and are key components of the innate immune response. These are found among all classes of life ranging from prokaryotes to humans. In addition to the natural peptides, thousands of synthetic variants have been produced. CAMPs weaken the integrity of the bacterial inner and outer membranes and subsequently kill bacterial cells. On the other hand, bacteria have developed a number of mechanisms against CAMPs. These resistance mechanisms include decreased affinity to CAMPs by substitution of anionic cell surface constituents with cationic molecules; biosynthesis and crosslinking of cell envelope components; external trapping mechanisms that bind or neutralize the CAMPs by direct secretion of proteins, or the release of CAMPs binding molecules from the host cell surface; membrane efflux pumps; and production of peptidases.

Interactions and regulation (reference wiring, genes placed by orthology)
  Key: -> activation, -| inhibition, => induced expression, =| repressed expression, --- binding, -+- dissociation, ..> indirect effect, -/- lost interaction, ... state change.
  H3L91_02805 [acrA]/H3L91_12115 [acrA] --- H3L91_12110 [acrB]
  lpxA -> KDO2-lipid A

Genes
  H3L91_08350: N-acetylmuramoyl-L-alanine amidase [K01448; EC 3.5.1.28]
  H3L91_08480: N-acetylmuramoyl-L-alanine amidase [K01448; EC 3.5.1.28]
  H3L91_11910: L,D-transpeptidase [K19236]
  H3L91_02010: DegQ family serine endoprotease [K04771; EC 3.4.21.107]
  H3L91_06305: thiol:disulfide interchange protein DsbA/DsbL [K03673; EC 1.8.4.15]
  H3L91_11110: DsbA family protein [K03673; EC 1.8.4.15]
  H3L91_06945: peptidyl-prolyl cis-trans isomerase [K03767; EC 5.2.1.8]
  H3L91_02805: efflux RND transporter periplasmic adaptor subunit [K03585]
  H3L91_12115: efflux RND transporter periplasmic adaptor subunit [K03585]
  H3L91_12110: multidrug efflux RND transporter permease subunit [K18138]
  lpxA (H3L91_03790): acyl-ACP--UDP-N-acetylglucosamine O-acyltransferase [K00677; EC 2.3.1.129]
